Asparagine biosynthesis in Lacunisphaera limnophila IG16b

Genome GCF_001746835.1 (Verrucomicrobiota); 1 of 2 orthologous groups present.

- AsnB, Asparagine synthetase B (glutamine-hydrolyzing) (COG0367; EC 6.3.5.4): Verru16B_RS14055 (WP_083270365.1, 632 aa)
Not found in this genome: AsnA (COG2502)
